Organism: Streptomyces malaysiense. Proteins placed by automatic annotation (unreviewed entries).

Sub-pathway: S-adenosyl-L-methionine from L-methionine
Step 1 of 1: methionine adenosyltransferase (EC 2.5.1.6). Genes: metK (VT52_010315, A0A1J4Q3C9), metK (VT52_004095, A0A1J4Q8I7)
  L-methionine + ATP + H2O = S-adenosyl-L-methionine + phosphate + diphosphate [RHEA:21080]

Pathway: S-adenosyl-L-methionine biosynthesis (amino-acid biosynthesis) in Streptomyces malaysiense.
